Organism: Hymenobacter chitinivorans DSM 11115. Proteins placed by automatic annotation (unreviewed entries).

Member: D-alanine--D-alanine ligase (EC 6.3.2.4). Genes: ddl (CLV45_0889, A0A2M9BND6)
  2 D-alanine + ATP = D-alanyl-D-alanine + ADP + phosphate + H(+) [RHEA:11224]
Member: UDP-N-acetylmuramate dehydrogenase (EC 1.3.1.98). Genes: murB (CLV45_2178, A0A2M9BS37)
  UDP-N-acetyl-alpha-D-muramate + NADP(+) = UDP-N-acetyl-3-O-(1-carboxyvinyl)-alpha-D-glucosamine + NADPH + H(+) [RHEA:12248]
Member: glutamate racemase (EC 5.1.1.3). Genes: murI (CLV45_2540, A0A2M9BT74)
  L-glutamate = D-glutamate [RHEA:12813]
Member: UDP-N-acetylmuramoyl-L-alanine--D-glutamate ligase (EC 6.3.2.9). Genes: murD (CLV45_0732, A0A2M9BN05)
  UDP-N-acetyl-alpha-D-muramoyl-L-alanine + D-glutamate + ATP = UDP-N-acetyl-alpha-D-muramoyl-L-alanyl-D-glutamate + ADP + phosphate + H(+) [RHEA:16429]
Member: UDP-N-acetylglucosamine 1-carboxyvinyltransferase (EC 2.5.1.7). Genes: murA (CLV45_1412, A0A2M9BPZ8)
  phosphoenolpyruvate + UDP-N-acetyl-alpha-D-glucosamine = UDP-N-acetyl-3-O-(1-carboxyvinyl)-alpha-D-glucosamine + phosphate [RHEA:18681]
Member: UDP-N-acetylmuramate--L-alanine ligase (EC 6.3.2.8). Genes: murC (CLV45_0735, A0A2M9BMY6)
  UDP-N-acetyl-alpha-D-muramate + L-alanine + ATP = UDP-N-acetyl-alpha-D-muramoyl-L-alanine + ADP + phosphate + H(+) [RHEA:23372]
Member: UDP-N-acetylmuramoyl-L-alanyl-D-glutamate--2,6-diaminopimelate ligase (EC 6.3.2.13). Genes: murE (CLV45_0730, A0A2M9BMX2)
  UDP-N-acetyl-alpha-D-muramoyl-L-alanyl-D-glutamate + meso-2,6-diaminopimelate + ATP = UDP-N-acetyl-alpha-D-muramoyl-L-alanyl-gamma-D-glutamyl-meso-2,6-diaminopimelate + ADP + phosphate + H(+) [RHEA:23676]
Member: peptidoglycan glycosyltransferase (EC 2.4.99.28). Genes: mtgA (CLV45_1758, A0A2M9BQV4)
  [GlcNAc-(1->4)-Mur2Ac(oyl-L-Ala-gamma-D-Glu-L-Lys-D-Ala-D-Ala)](n)-di-trans,octa-cis-undecaprenyl diphosphate + beta-D-GlcNAc-(1->4)-Mur2Ac(oyl-L-Ala-gamma-D-Glu-L-Lys-D-Ala-D-Ala)-di-trans,octa-cis-undecaprenyl diphosphate = [GlcNAc-(1->4)-Mur2Ac(oyl-L-Ala-gamma-D-Glu-L-Lys-D-Ala-D-Ala)](n+1)-di-trans,octa-cis-undecaprenyl diphosphate + di-trans,octa-cis-undecaprenyl diphosphate + H(+) [RHEA:23708]
Member: UDP-N-acetylmuramoyl-tripeptide--D-alanyl-D-alanine ligase (EC 6.3.2.10). Genes: murF (CLV45_2759, A0A2M9B8Y9)
  D-alanyl-D-alanine + UDP-N-acetyl-alpha-D-muramoyl-L-alanyl-gamma-D-glutamyl-meso-2,6-diaminopimelate + ATP = UDP-N-acetyl-alpha-D-muramoyl-L-alanyl-gamma-D-glutamyl-meso-2,6-diaminopimeloyl-D-alanyl-D-alanine + ADP + phosphate + H(+) [RHEA:28374]
Member: phospho-N-acetylmuramoyl-pentapeptide-transferase (EC 2.7.8.13). Genes: mraY (CLV45_0731, A0A2M9BMX9)
  UDP-N-acetyl-alpha-D-muramoyl-L-alanyl-gamma-D-glutamyl-meso-2,6-diaminopimeloyl-D-alanyl-D-alanine + di-trans,octa-cis-undecaprenyl phosphate = di-trans,octa-cis-undecaprenyl diphospho-N-acetyl-alpha-D-muramoyl-L-alanyl-D-glutamyl-meso-2,6-diaminopimeloyl-D-alanyl-D-alanine + UMP [RHEA:28386]
Member: undecaprenyldiphospho-muramoylpentapeptide beta-N-acetylglucosaminyltransferase (EC 2.4.1.227). Genes: murG (CLV45_0734, A0A2M9BMY9)
  di-trans,octa-cis-undecaprenyl diphospho-N-acetyl-alpha-D-muramoyl-L-alanyl-D-glutamyl-meso-2,6-diaminopimeloyl-D-alanyl-D-alanine + UDP-N-acetyl-alpha-D-glucosamine = di-trans,octa-cis-undecaprenyl diphospho-[N-acetyl-alpha-D-glucosaminyl-(1->4)]-N-acetyl-alpha-D-muramoyl-L-alanyl-D-glutamyl-meso-2,6-diaminopimeloyl-D-alanyl-D-alanine + UDP + H(+) [RHEA:31227]
Other members. Genes: CLV45_4570 (A0A2M9AQA6), CLV45_0059 (A0A2M9BL17), CLV45_1312 (A0A2M9BPM6), CLV45_2094 (A0A2M9BRT9)

Pathway: peptidoglycan biosynthesis (cell wall biogenesis) in Hymenobacter chitinivorans DSM 11115.
